Glycogen biosynthesis in Chengkuizengella marina

Class: Glycan biosynthesis. Proteins placed by automatic annotation (unreviewed entries).

Member: glucose-1-phosphate adenylyltransferase (EC 2.7.7.27). Genes: glgC (ERL59_03635, A0A6N9PX14)
  alpha-D-glucose 1-phosphate + ATP + H(+) = ADP-alpha-D-glucose + diphosphate [RHEA:12120]
Member: starch synthase (EC 2.4.1.21). Genes: glgA (ERL59_03645, A0A6N9Q046)
  [(1->4)-alpha-D-glucosyl](n) + ADP-alpha-D-glucose = [(1->4)-alpha-D-glucosyl](n+1) + ADP + H(+) [RHEA:18189]
Other members. Genes: glgB (ERL59_03630, A0A6N9Q1I5)
